Migut.B01828 targets
Mimulus guttatus, PlantRegMap

Method: promoter scan with the factor's binding motif, no further support

Genes with the motif in their promoter (1346):
Migut.A00024 Migut.A00025 Migut.A00042 Migut.A00043 Migut.A00044 Migut.A00099 Migut.A00100 Migut.A00103 Migut.A00132 Migut.A00139 Migut.A00155 Migut.A00166 Migut.A00197 Migut.A00199 Migut.A00214 Migut.A00220 Migut.A00221 Migut.A00233 Migut.A00238 Migut.A00241 Migut.A00268 Migut.A00276 Migut.A00321 Migut.A00356 Migut.A00394
Migut.A00404 Migut.A00442 Migut.A00443 Migut.A00474 Migut.A00475 Migut.A00476 Migut.A00517 Migut.A00525 Migut.A00526 Migut.A00544 Migut.A00555 Migut.A00572 Migut.A00600 Migut.A00601 Migut.A00613 Migut.A00622 Migut.A00648 Migut.A00650 Migut.A00652 Migut.A00659 Migut.A00689 Migut.A00691 Migut.A00693 Migut.A00730 Migut.A00732
Migut.A00738 Migut.A00761 Migut.A00769 Migut.A00880 Migut.A00908 Migut.A00928 Migut.A00982 Migut.A00989 Migut.A01044 Migut.A01134 Migut.A01157 Migut.A01167 Migut.B00024 Migut.B00039 Migut.B00053 Migut.B00062 Migut.B00064 Migut.B00068 Migut.B00072 Migut.B00073 Migut.B00085 Migut.B00101 Migut.B00102 Migut.B00104 Migut.B00124
Migut.B00162 Migut.B00176 Migut.B00183 Migut.B00194 Migut.B00209 Migut.B00213 Migut.B00221 Migut.B00240 Migut.B00242 Migut.B00243 Migut.B00285 Migut.B00295 Migut.B00307 Migut.B00316 Migut.B00328 Migut.B00346 Migut.B00357 Migut.B00365 Migut.B00390 Migut.B00407 Migut.B00423 Migut.B00435 Migut.B00469 Migut.B00474 Migut.B00488
Migut.B00495 Migut.B00496 Migut.B00510 Migut.B00539 Migut.B00634 Migut.B00659 Migut.B00678 Migut.B00714 Migut.B00716 Migut.B00740 Migut.B00744 Migut.B00756 Migut.B00758 Migut.B00786 Migut.B00808 Migut.B00820 Migut.B00925 Migut.B00963 Migut.B00980 Migut.B01018 Migut.B01022 Migut.B01094 Migut.B01111 Migut.B01126 Migut.B01128
Migut.B01211 Migut.B01240 Migut.B01266 Migut.B01280 Migut.B01297 Migut.B01320 Migut.B01324 Migut.B01331 Migut.B01345 Migut.B01351 Migut.B01388 Migut.B01467 Migut.B01479 Migut.B01496 Migut.B01533 Migut.B01550 Migut.B01555 Migut.B01556 Migut.B01575 Migut.B01576 Migut.B01580 Migut.B01613 Migut.B01642 Migut.B01658 Migut.B01663
Migut.B01664 Migut.B01687 Migut.B01726 Migut.B01758 Migut.B01769 Migut.B01795 Migut.B01805 Migut.B01811 Migut.B01812 Migut.B01841 Migut.B01847 Migut.B01895 Migut.B01904 Migut.B01915 Migut.B01917 Migut.C00034 Migut.C00049 Migut.C00071 Migut.C00133 Migut.C00147 Migut.C00158 Migut.C00167 Migut.C00277 Migut.C00330 Migut.C00336
Migut.C00352 Migut.C00368 Migut.C00378 Migut.C00399 Migut.C00410 Migut.C00445 Migut.C00489 Migut.C00572 Migut.C00575 Migut.C00628 Migut.C00664 Migut.C00665 Migut.C00681 Migut.C00683 Migut.C00691 Migut.C00702 Migut.C00741 Migut.C00773 Migut.C00776 Migut.C00821 Migut.C00828 Migut.C00832 Migut.C00846 Migut.C00847 Migut.C00852
Migut.C00854 Migut.C00857 Migut.C00889 Migut.C00904 Migut.C00918 Migut.C00920 Migut.C00923 Migut.C00925 Migut.C00952 Migut.C00954 Migut.C00989 Migut.C00999 Migut.C01001 Migut.C01015 Migut.C01016 Migut.C01018 Migut.C01023 Migut.C01025 Migut.C01050 Migut.C01053 Migut.C01146 Migut.C01151 Migut.C01157 Migut.C01193 Migut.C01202
Migut.C01268 Migut.C01344 Migut.C01345 Migut.C01361 Migut.C01408 Migut.D00048 Migut.D00049 Migut.D00072 Migut.D00083 Migut.D00089 Migut.D00096 Migut.D00097 Migut.D00099 Migut.D00109 Migut.D00130 Migut.D00132 Migut.D00162 Migut.D00188 Migut.D00211 Migut.D00245 Migut.D00246 Migut.D00248 Migut.D00265 Migut.D00292 Migut.D00293
Migut.D00316 Migut.D00329 Migut.D00340 Migut.D00421 Migut.D00423 Migut.D00431 Migut.D00448 Migut.D00455 Migut.D00479 Migut.D00494 Migut.D00533 Migut.D00543 Migut.D00562 Migut.D00582 Migut.D00588 Migut.D00600 Migut.D00608 Migut.D00654 Migut.D00660 Migut.D00670 Migut.D00694 Migut.D00695 Migut.D00705 Migut.D00719 Migut.D00756
Migut.D00779 Migut.D00782 Migut.D00798 Migut.D00801 Migut.D00826 Migut.D00835 Migut.D00853 Migut.D00951 Migut.D00964 Migut.D00970 Migut.D01039 Migut.D01067 Migut.D01069 Migut.D01095 Migut.D01123 Migut.D01169 Migut.D01188 Migut.D01287 Migut.D01318 Migut.D01458 Migut.D01490 Migut.D01494 Migut.D01529 Migut.D01531 Migut.D01535
Migut.D01559 Migut.D01577 Migut.D01597 Migut.D01637 Migut.D01686 Migut.D01690 Migut.D01753 Migut.D01858 Migut.D01882 Migut.D01893 Migut.D01923 Migut.D01925 Migut.D01927 Migut.D01934 Migut.D01983 Migut.D01995 Migut.D01999 Migut.D02029 Migut.D02081 Migut.D02103 Migut.D02114 Migut.D02127 Migut.D02133 Migut.D02154 Migut.D02204
Migut.D02224 Migut.D02240 Migut.D02303 Migut.D02334 Migut.D02342 Migut.D02362 Migut.D02371 Migut.D02374 Migut.D02394 Migut.D02408 Migut.D02415 Migut.D02427 Migut.D02439 Migut.D02483 Migut.D02513 Migut.D02517 Migut.D02555 Migut.D02575 Migut.D02591 Migut.E00004 Migut.E00019 Migut.E00047 Migut.E00123 Migut.E00138 Migut.E00170
Migut.E00171 Migut.E00176 Migut.E00180 Migut.E00191 Migut.E00202 Migut.E00215 Migut.E00235 Migut.E00244 Migut.E00284 Migut.E00286 Migut.E00293 Migut.E00302 Migut.E00305 Migut.E00318 Migut.E00323 Migut.E00325 Migut.E00365 Migut.E00375 Migut.E00382 Migut.E00391 Migut.E00410 Migut.E00426 Migut.E00427 Migut.E00430 Migut.E00453
Migut.E00472 Migut.E00499 Migut.E00502 Migut.E00534 Migut.E00560 Migut.E00580 Migut.E00608 Migut.E00684 Migut.E00780 Migut.E00781 Migut.E00791 Migut.E00809 Migut.E00866 Migut.E00879 Migut.E00889 Migut.E00904 Migut.E00908 Migut.E00921 Migut.E00968 Migut.E01013 Migut.E01033 Migut.E01044 Migut.E01051 Migut.E01084 Migut.E01093
Migut.E01102 Migut.E01104 Migut.E01141 Migut.E01170 Migut.E01271 Migut.E01375 Migut.E01386 Migut.E01409 Migut.E01419 Migut.E01424 Migut.E01434 Migut.E01452 Migut.E01502 Migut.E01505 Migut.E01514 Migut.E01519 Migut.E01626 Migut.E01642 Migut.E01643 Migut.E01719 Migut.E01768 Migut.E01788 Migut.E01809 Migut.F00011 Migut.F00012
Migut.F00030 Migut.F00034 Migut.F00046 Migut.F00060 Migut.F00126 Migut.F00136 Migut.F00155 Migut.F00161 Migut.F00211 Migut.F00230 Migut.F00239 Migut.F00241 Migut.F00259 Migut.F00293 Migut.F00299 Migut.F00301 Migut.F00338 Migut.F00339 Migut.F00342 Migut.F00346 Migut.F00349 Migut.F00356 Migut.F00363 Migut.F00380 Migut.F00387
Migut.F00401 Migut.F00428 Migut.F00434 Migut.F00436 Migut.F00524 Migut.F00531 Migut.F00566 Migut.F00588 Migut.F00594 Migut.F00596 Migut.F00602 Migut.F00613 Migut.F00620 Migut.F00621 Migut.F00668 Migut.F00696 Migut.F00697 Migut.F00720 Migut.F00723 Migut.F00730 Migut.F00741 Migut.F00751 Migut.F00767 Migut.F00782 Migut.F00802
Migut.F00807 Migut.F00864 Migut.F00881 Migut.F00884 Migut.F00906 Migut.F00928 Migut.F00937 Migut.F00958 Migut.F00971 Migut.F00999 Migut.F01009 Migut.F01014 Migut.F01024 Migut.F01045 Migut.F01049 Migut.F01096 Migut.F01101 Migut.F01133 Migut.F01157 Migut.F01199 Migut.F01211 Migut.F01231 Migut.F01241 Migut.F01245 Migut.F01286
Migut.F01368 Migut.F01375 Migut.F01390 Migut.F01409 Migut.F01427 Migut.F01436 Migut.F01462 Migut.F01516 Migut.F01558 Migut.F01607 Migut.F01704 Migut.F01708 Migut.F01731 Migut.F01749 Migut.F01767 Migut.F01790 Migut.F01800 Migut.F01808 Migut.F01812 Migut.F01818 Migut.F01825 Migut.F01848 Migut.F01852 Migut.F01868 Migut.F01891
Migut.F01899 Migut.F01925 Migut.F01951 Migut.F01963 Migut.F01966 Migut.F01973 Migut.F01974 Migut.F01983 Migut.F02003 Migut.F02010 Migut.F02036 Migut.F02110 Migut.F02113 Migut.F02114 Migut.G00055 Migut.G00056 Migut.G00061 Migut.G00062 Migut.G00092 Migut.G00112 Migut.G00125 Migut.G00129 Migut.G00149 Migut.G00157 Migut.G00158
Migut.G00161 Migut.G00162 Migut.G00212 Migut.G00216 Migut.G00298 Migut.G00314 Migut.G00320 Migut.G00327 Migut.G00343 Migut.G00357 Migut.G00373 Migut.G00384 Migut.G00414 Migut.G00436 Migut.G00437 Migut.G00456 Migut.G00481 Migut.G00513 Migut.G00534 Migut.G00536 Migut.G00540 Migut.G00573 Migut.G00583 Migut.G00585 Migut.G00600
Migut.G00611 Migut.G00618 Migut.G00620 Migut.G00639 Migut.G00778 Migut.G00824 Migut.G00926 Migut.G00945 Migut.G00995 Migut.G01021 Migut.G01082 Migut.G01098 Migut.G01105 Migut.G01142 Migut.G01175 Migut.G01213 Migut.G01228 Migut.G01295 Migut.G01330 Migut.H00023 Migut.H00070 Migut.H00075 Migut.H00081 Migut.H00097 Migut.H00108
Migut.H00113 Migut.H00115 Migut.H00126 Migut.H00127 Migut.H00144 Migut.H00145 Migut.H00146 Migut.H00156 Migut.H00170 Migut.H00177 Migut.H00187 Migut.H00217 Migut.H00227 Migut.H00245 Migut.H00250 Migut.H00269 Migut.H00297 Migut.H00312 Migut.H00318 Migut.H00325 Migut.H00326 Migut.H00329 Migut.H00345 Migut.H00356 Migut.H00373
Migut.H00376 Migut.H00383 Migut.H00420 Migut.H00431 Migut.H00471 Migut.H00475 Migut.H00509 Migut.H00518 Migut.H00523 Migut.H00524 Migut.H00527 Migut.H00535 Migut.H00538 Migut.H00548 Migut.H00561 Migut.H00576 Migut.H00646 Migut.H00653 Migut.H00665 Migut.H00677 Migut.H00701 Migut.H00706 Migut.H00712 Migut.H00724 Migut.H00732
Migut.H00734 Migut.H00747 Migut.H00755 Migut.H00809 Migut.H00824 Migut.H00832 Migut.H00842 Migut.H00910 Migut.H00911 Migut.H00917 Migut.H00938 Migut.H00939 Migut.H01007 Migut.H01018 Migut.H01039 Migut.H01114 Migut.H01131 Migut.H01142 Migut.H01179 Migut.H01182 Migut.H01191 Migut.H01211 Migut.H01218 Migut.H01219 Migut.H01249
Migut.H01272 Migut.H01273 Migut.H01354 Migut.H01400 Migut.H01401 Migut.H01460 Migut.H01463 Migut.H01472 Migut.H01495 Migut.H01523 Migut.H01536 Migut.H01538 Migut.H01554 Migut.H01555 Migut.H01567 Migut.H01572 Migut.H01578 Migut.H01585 Migut.H01592 Migut.H01596 Migut.H01635 Migut.H01689 Migut.H01693 Migut.H01703 Migut.H01717
Migut.H01718 Migut.H01738 Migut.H01751 Migut.H01825 Migut.H01834 Migut.H01836 Migut.H01878 Migut.H01884 Migut.H01888 Migut.H01890 Migut.H01914 Migut.H01925 Migut.H01998 Migut.H02015 Migut.H02048 Migut.H02133 Migut.H02191 Migut.H02205 Migut.H02215 Migut.H02300 Migut.H02313 Migut.H02352 Migut.H02354 Migut.H02370 Migut.H02384
Migut.H02397 Migut.H02410 Migut.H02413 Migut.H02433 Migut.H02453 Migut.H02474 Migut.H02485 Migut.H02486 Migut.H02491 Migut.H02496 Migut.H02524 Migut.H02531 Migut.H02533 Migut.I00077 Migut.I00113 Migut.I00118 Migut.I00158 Migut.I00161 Migut.I00184 Migut.I00209 Migut.I00214 Migut.I00216 Migut.I00283 Migut.I00296 Migut.I00304
Migut.I00307 Migut.I00404 Migut.I00417 Migut.I00418 Migut.I00430 Migut.I00455 Migut.I00462 Migut.I00463 Migut.I00521 Migut.I00554 Migut.I00555 Migut.I00577 Migut.I00579 Migut.I00627 Migut.I00633 Migut.I00642 Migut.I00668 Migut.I00674 Migut.I00685 Migut.I00701 Migut.I00710 Migut.I00714 Migut.I00764 Migut.I00765 Migut.I00766
Migut.I00792 Migut.I00806 Migut.I00814 Migut.I00845 Migut.I00846 Migut.I00871 Migut.I00883 Migut.I00902 Migut.I00912 Migut.I00913 Migut.I00945 Migut.I00957 Migut.I00961 Migut.I00986 Migut.I01000 Migut.I01031 Migut.I01050 Migut.I01051 Migut.I01060 Migut.I01066 Migut.I01140 Migut.I01186 Migut.I01195 Migut.I01196 Migut.J00012
Migut.J00017 Migut.J00026 Migut.J00035 Migut.J00051 Migut.J00062 Migut.J00097 Migut.J00101 Migut.J00126 Migut.J00133 Migut.J00141 Migut.J00162 Migut.J00173 Migut.J00183 Migut.J00205 Migut.J00272 Migut.J00273 Migut.J00296 Migut.J00350 Migut.J00359 Migut.J00362 Migut.J00366 Migut.J00374 Migut.J00378 Migut.J00406 Migut.J00409
Migut.J00473 Migut.J00483 Migut.J00522 Migut.J00570 Migut.J00579 Migut.J00580 Migut.J00598 Migut.J00619 Migut.J00655 Migut.J00661 Migut.J00725 Migut.J00783 Migut.J00790 Migut.J00793 Migut.J00810 Migut.J00825 Migut.J00850 Migut.J00866 Migut.J00870 Migut.J00894 Migut.J00902 Migut.J00923 Migut.J00929 Migut.J00951 Migut.J00980
Migut.J00995 Migut.J01025 Migut.J01071 Migut.J01073 Migut.J01156 Migut.J01218 Migut.J01290 Migut.J01325 Migut.J01344 Migut.J01416 Migut.J01433 Migut.J01448 Migut.J01457 Migut.J01465 Migut.J01567 Migut.J01584 Migut.J01635 Migut.J01645 Migut.J01658 Migut.J01660 Migut.J01688 Migut.J01706 Migut.J01759 Migut.J01763 Migut.J01768
Migut.J01817 Migut.J01821 Migut.J01829 Migut.J01864 Migut.J01876 Migut.K00031 Migut.K00070 Migut.K00115 Migut.K00120 Migut.K00182 Migut.K00213 Migut.K00236 Migut.K00263 Migut.K00267 Migut.K00358 Migut.K00398 Migut.K00442 Migut.K00449 Migut.K00454 Migut.K00458 Migut.K00463 Migut.K00467 Migut.K00497 Migut.K00506 Migut.K00513
Migut.K00524 Migut.K00532 Migut.K00574 Migut.K00580 Migut.K00595 Migut.K00658 Migut.K00661 Migut.K00663 Migut.K00681 Migut.K00685 Migut.K00740 Migut.K00742 Migut.K00750 Migut.K00755 Migut.K00762 Migut.K00772 Migut.K00816 Migut.K00857 Migut.K00875 Migut.K00900 Migut.K00906 Migut.K00923 Migut.K00952 Migut.K00953 Migut.K00957
Migut.K00958 Migut.K00960 Migut.K00963 Migut.K00964 Migut.K00968 Migut.K00969 Migut.K00971 Migut.K00972 Migut.K00981 Migut.K00983 Migut.K00984 Migut.K00994 Migut.K00996 Migut.K01005 Migut.K01023 Migut.K01024 Migut.K01032 Migut.K01047 Migut.K01068 Migut.K01069 Migut.K01082 Migut.K01260 Migut.K01266 Migut.K01270 Migut.K01288
Migut.K01291 Migut.K01292 Migut.K01311 Migut.K01320 Migut.K01323 Migut.K01327 Migut.K01331 Migut.K01345 Migut.K01407 Migut.K01425 Migut.K01430 Migut.K01450 Migut.K01464 Migut.L00019 Migut.L00057 Migut.L00058 Migut.L00071 Migut.L00102 Migut.L00107 Migut.L00114 Migut.L00124 Migut.L00188 Migut.L00198 Migut.L00211 Migut.L00217
Migut.L00267 Migut.L00283 Migut.L00307 Migut.L00313 Migut.L00317 Migut.L00327 Migut.L00399 Migut.L00420 Migut.L00436 Migut.L00465 Migut.L00468 Migut.L00485 Migut.L00495 Migut.L00499 Migut.L00521 Migut.L00528 Migut.L00558 Migut.L00589 Migut.L00638 Migut.L00671 Migut.L00680 Migut.L00685 Migut.L00704 Migut.L00712 Migut.L00738
Migut.L00882 Migut.L00974 Migut.L01022 Migut.L01054 Migut.L01079 Migut.L01080 Migut.L01085 Migut.L01115 Migut.L01121 Migut.L01157 Migut.L01168 Migut.L01247 Migut.L01248 Migut.L01251 Migut.L01261 Migut.L01262 Migut.L01303 Migut.L01323 Migut.L01371 Migut.L01403 Migut.L01408 Migut.L01427 Migut.L01431 Migut.L01449 Migut.L01458
Migut.L01459 Migut.L01471 Migut.L01476 Migut.L01508 Migut.L01523 Migut.L01525 Migut.L01526 Migut.L01531 Migut.L01567 Migut.L01572 Migut.L01577 Migut.L01578 Migut.L01585 Migut.L01599 Migut.L01620 Migut.L01624 Migut.L01627 Migut.L01645 Migut.L01648 Migut.L01649 Migut.L01650 Migut.L01659 Migut.L01677 Migut.L01679 Migut.L01682
Migut.L01684 Migut.L01719 Migut.L01738 Migut.L01745 Migut.L01767 Migut.L01885 Migut.L01888 Migut.L01915 Migut.L01960 Migut.L01965 Migut.L01970 Migut.L01978 Migut.L02023 Migut.L02024 Migut.L02038 Migut.M00049 Migut.M00086 Migut.M00114 Migut.M00155 Migut.M00159 Migut.M00235 Migut.M00247 Migut.M00253 Migut.M00293 Migut.M00320
Migut.M00347 Migut.M00376 Migut.M00382 Migut.M00416 Migut.M00434 Migut.M00447 Migut.M00454 Migut.M00466 Migut.M00472 Migut.M00486 Migut.M00597 Migut.M00643 Migut.M00700 Migut.M00708 Migut.M00744 Migut.M00746 Migut.M00762 Migut.M00786 Migut.M00821 Migut.M00854 Migut.M00862 Migut.M00896 Migut.M00913 Migut.M00933 Migut.M00936
Migut.M00988 Migut.M00989 Migut.M01008 Migut.M01028 Migut.M01059 Migut.M01090 Migut.M01106 Migut.M01128 Migut.M01146 Migut.M01147 Migut.M01148 Migut.M01175 Migut.M01186 Migut.M01211 Migut.M01216 Migut.M01222 Migut.M01234 Migut.M01258 Migut.M01285 Migut.M01297 Migut.M01321 Migut.M01341 Migut.M01373 Migut.M01439 Migut.M01468
Migut.M01479 Migut.M01484 Migut.M01512 Migut.M01515 Migut.M01518 Migut.M01519 Migut.M01552 Migut.M01566 Migut.M01567 Migut.M01585 Migut.M01593 Migut.M01594 Migut.M01596 Migut.M01620 Migut.M01656 Migut.M01674 Migut.M01743 Migut.M01751 Migut.M01767 Migut.M01782 Migut.M01790 Migut.M01804 Migut.M01807 Migut.M01826 Migut.M01831
Migut.M01833 Migut.M01842 Migut.M01859 Migut.M01861 Migut.M01864 Migut.M01892 Migut.M01928 Migut.M01944 Migut.M01957 Migut.M01963 Migut.M01965 Migut.M01966 Migut.M01982 Migut.M01983 Migut.M02013 Migut.N00041 Migut.N00056 Migut.N00072 Migut.N00086 Migut.N00087 Migut.N00100 Migut.N00154 Migut.N00160 Migut.N00163 Migut.N00184
Migut.N00185 Migut.N00213 Migut.N00259 Migut.N00263 Migut.N00285 Migut.N00324 Migut.N00333 Migut.N00336 Migut.N00347 Migut.N00359 Migut.N00381 Migut.N00382 Migut.N00460 Migut.N00485 Migut.N00500 Migut.N00523 Migut.N00542 Migut.N00544 Migut.N00615 Migut.N00648 Migut.N00701 Migut.N00721 Migut.N00757 Migut.N00782 Migut.N00833
Migut.N00841 Migut.N00842 Migut.N00853 Migut.N00875 Migut.N00971 Migut.N00976 Migut.N00990 Migut.N01024 Migut.N01030 Migut.N01049 Migut.N01067 Migut.N01079 Migut.N01088 Migut.N01097 Migut.N01102 Migut.N01105 Migut.N01116 Migut.N01149 Migut.N01185 Migut.N01225 Migut.N01237 Migut.N01261 Migut.N01271 Migut.N01273 Migut.N01319
Migut.N01330 Migut.N01331 Migut.N01337 Migut.N01338 Migut.N01352 Migut.N01386 Migut.N01435 Migut.N01457 Migut.N01488 Migut.N01500 Migut.N01532 Migut.N01555 Migut.N01576 Migut.N01578 Migut.N01599 Migut.N01609 Migut.N01636 Migut.N01651 Migut.N01653 Migut.N01682 Migut.N01753 Migut.N01757 Migut.N01787 Migut.N01828 Migut.N01888
Migut.N01892 Migut.N01916 Migut.N02059 Migut.N02083 Migut.N02153 Migut.N02163 Migut.N02166 Migut.N02192 Migut.N02197 Migut.N02221 Migut.N02232 Migut.N02285 Migut.N02286 Migut.N02299 Migut.N02317 Migut.N02357 Migut.N02369 Migut.N02445 Migut.N02477 Migut.N02514 Migut.N02525 Migut.N02568 Migut.N02576 Migut.N02588 Migut.N02599
Migut.N02638 Migut.N02696 Migut.N02707 Migut.N02731 Migut.N02737 Migut.N02757 Migut.N02794 Migut.N02824 Migut.N02841 Migut.N02845 Migut.N02922 Migut.N02926 Migut.N02950 Migut.N02962 Migut.N02968 Migut.N02972 Migut.N02976 Migut.N02991 Migut.N03083 Migut.N03162 Migut.N03167 Migut.N03171 Migut.N03179 Migut.N03181 Migut.N03187
Migut.N03196 Migut.N03201 Migut.N03204 Migut.N03218 Migut.N03225 Migut.N03238 Migut.N03239 Migut.N03260 Migut.N03261 Migut.O00014 Migut.O00094 Migut.O00125 Migut.O00135 Migut.O00162 Migut.O00168 Migut.O00184 Migut.O00195 Migut.O00196 Migut.O00200 Migut.O00252 Migut.O00268 Migut.O00294 Migut.O00300 Migut.O00338 Migut.O00446
Migut.O00454 Migut.O00461 Migut.O00485 Migut.O00534 Migut.O00547 Migut.O00550 Migut.O00606 Migut.O00627 Migut.O00637 Migut.O00663 Migut.O00721 Migut.O00750 Migut.O00762 Migut.O00779 Migut.O00818 Migut.O00834 Migut.O00853 Migut.O00888 Migut.O00924 Migut.O00945 Migut.O00959
